Pathway: O-Antigen nucleotide sugar biosynthesis - Endozoicomonas montiporae
KEGG pathway emp00541
Organism: Endozoicomonas montiporae (Prokaryotes > Bacteria > other Gammaproteobacteria > Endozoicomonas)
Projected from a reference pathway through KEGG orthologs, so not all of it need apply to this organism.
Class: Metabolism > Glycan biosynthesis and metabolism

CMP-KDO biosynthesis, ribulose-5P => CMP-KDO (module M00063, complete in this genome)
(1) D-Ribulose 5-phosphate <=> D-Arabinose 5-phosphate. Reaction R01530. No gene is listed for this step.
(2) D-Arabinose 5-phosphate => 3-Deoxy-D-manno-octulosonate 8-phosphate. 3-Deoxy-D-manno-octulosonate 8-phosphate + Orthophosphate <=> Phosphoenolpyruvate + D-Arabinose 5-phosphate + H2O (R03254, EC 2.5.1.55). Catalysed by 2-dehydro-3-deoxyphosphooctonate aldolase (KDO 8-P synthase): kdsA (EZMO1_2045).
(3) 3-Deoxy-D-manno-octulosonate 8-phosphate => 3-Deoxy-D-manno-octulosonate. 3-Deoxy-D-manno-octulosonate 8-phosphate + H2O <=> 3-Deoxy-D-manno-octulosonate + Orthophosphate (R03350, EC 3.1.3.45). Catalysed by 3-deoxy-D-manno-octulosonate 8-phosphate phosphatase (KDO 8-P phosphatase): kdsC (EZMO1_4115).
(4) 3-Deoxy-D-manno-octulosonate => CMP-3-deoxy-D-manno-octulosonate. CTP + 3-Deoxy-D-manno-octulosonate <=> Diphosphate + CMP-3-deoxy-D-manno-octulosonate (R03351, EC 2.7.7.38). Catalysed by 3-deoxy-manno-octulosonate cytidylyltransferase (CMP-KDO synthetase): kdsB (EZMO1_2993).

GDP-6-deoxy-Tal biosynthesis, GDP-Man => GDP-6-deoxy-Tal (module M01019, complete in this genome)
(1) GDP-mannose => GDP-4-dehydro-6-deoxy-D-mannose. GDP-mannose <=> GDP-4-dehydro-6-deoxy-D-mannose + H2O (R00888, EC 4.2.1.47). Catalysed by GDPmannose 4,6-dehydratase: gmd (EZMO1_2780).
(2) GDP-4-dehydro-6-deoxy-D-mannose => GDP-6-deoxy-D-talose. GDP-6-deoxy-D-talose + NAD+ <=> GDP-4-dehydro-6-deoxy-D-mannose + NADH + H+ (R03396, EC 1.1.1.135). Catalysed by GDP-6-deoxy-D-talose 4-dehydrogenase: tgdS (EZMO1_2779). Alternatively: GDP-6-deoxy-D-talose + NADP+ <=> GDP-4-dehydro-6-deoxy-D-mannose + NADPH + H+ (R03398, EC 1.1.1.135). Catalysed by GDP-6-deoxy-D-talose 4-dehydrogenase: tgdS.

ADP-LDmanHep biosynthesis, sedoheptulose-7P => ADP-LDmanHep (module M00064, partly present)
(1) Sedoheptulose 7-phosphate <=> D-glycero-beta-D-manno-Heptose 7-phosphate (R05645, EC 5.3.1.28). Catalysed by D-sedoheptulose 7-phosphate isomerase: gmhA1 (EZMO1_0005), gmhA2 (EZMO1_3180).
(2) D-glycero-beta-D-manno-Heptose 7-phosphate => D-glycero-beta-D-manno-Heptose 1,7-bisphosphate. ATP + D-glycero-beta-D-manno-Heptose 7-phosphate <=> ADP + D-glycero-beta-D-manno-Heptose 1,7-bisphosphate (R05646, EC 2.7.1.167). Catalysed by D-beta-D-heptose 7-phosphate kinase / D-beta-D-heptose 1-phosphate adenosyltransferase: gmhC (EZMO1_3967).
(3) D-glycero-beta-D-manno-Heptose 1,7-bisphosphate => D-glycero-beta-D-manno-Heptose 1-phosphate. Reaction R05647. No gene is listed for this step.
(4) D-glycero-beta-D-manno-Heptose 1-phosphate => ADP-D-glycero-beta-D-manno-heptose. ATP + D-glycero-beta-D-manno-Heptose 1-phosphate <=> Diphosphate + ADP-D-glycero-beta-D-manno-heptose (R05644, EC 2.7.7.70). Catalysed by D-beta-D-heptose 7-phosphate kinase / D-beta-D-heptose 1-phosphate adenosyltransferase: gmhC.
(5) ADP-D-glycero-beta-D-manno-heptose => ADP-L-glycero-beta-D-manno-heptose. Reaction R05176. No gene is listed for this step.

UDP-L-FucNAc biosynthesis, UDP-GlcNAc => UDP-L-FucNAc (module M00923, partly present)
(1) UDP-N-acetyl-alpha-D-glucosamine => UDP-2-acetamido-2,6-dideoxy-beta-L-arabino-hexos-4-ulose. UDP-N-acetyl-alpha-D-glucosamine <=> UDP-2-acetamido-2,6-dideoxy-beta-L-arabino-hexos-4-ulose + H2O (R09697, EC 4.2.1.115). Catalysed by UDP-N-acetylglucosamine 4,6-dehydratase: galE3 (EZMO1_2311).
(2) UDP-2-acetamido-2,6-dideoxy-beta-L-arabino-hexos-4-ulose => UDP-2-acetamido-2,6-dideoxy-beta-L-lyxo-4-hexulose. Reaction R12553. No gene is listed for this step.
(3) UDP-2-acetamido-2,6-dideoxy-beta-L-lyxo-4-hexulose => UDP-2-acetamido-2,6-dideoxy-beta-L-talose. Reaction R12552. No gene is listed for this step.
(4) UDP-2-acetamido-2,6-dideoxy-beta-L-talose <=> UDP-N-acetyl-beta-L-fucosamine (R10676, EC 5.1.3.28). Catalysed by UDP-N-acetyl-L-fucosamine synthase: wecB (EZMO1_2313).

Further reactions
* UDP-N-acetyl-alpha-D-glucosamine => UDP-2-acetamido-4-dehydro-2,6-dideoxyglucose. UDP-N-acetyl-alpha-D-glucosamine <=> UDP-2-acetamido-4-dehydro-2,6-dideoxyglucose + H2O (R10266, EC 4.2.1.135). Catalysed by UDP-N-acetylglucosamine 4,6-dehydratase: wbpM (EZMO1_2319).
* UDP-glucose => UDP-glucuronate. UDP-glucose + H2O + 2 NAD+ <=> UDP-glucuronate + 2 NADH + 2 H+ (R00286, EC 1.1.1.22). Catalysed by UDPglucose 6-dehydrogenase: ugdH (EZMO1_4828).
* CDP-4-dehydro-6-deoxy-D-glucose => CDP-4-dehydro-3,6-dideoxy-D-glucose. CDP-4-dehydro-3,6-dideoxy-D-glucose + NAD+ + H2O <=> CDP-4-dehydro-6-deoxy-D-glucose + NADH + H+ (R03391, EC 1.17.1.1). Catalysed by CDP-4-dehydro-6-deoxyglucose reductase, E3: ascD (EZMO1_0117).
* CDP-4-dehydro-6-deoxy-D-glucose => CDP-4-dehydro-3,6-dideoxy-D-glucose. CDP-4-dehydro-3,6-dideoxy-D-glucose + NADP+ + H2O <=> CDP-4-dehydro-6-deoxy-D-glucose + NADPH + H+ (R03392, EC 1.17.1.1). Catalysed by CDP-4-dehydro-6-deoxyglucose reductase, E3: ascD.
* dTDP-4-dehydro-beta-L-rhamnose => dTDP-L-rhamnose. dTDP-L-rhamnose + NADP+ <=> dTDP-4-dehydro-beta-L-rhamnose + NADPH + H+ (R02777, EC 1.1.1.133). Catalysed by dTDP-4-dehydrorhamnose reductase: rfbD (EZMO1_0922).
* Sedoheptulose 7-phosphate <=> D-glycero-alpha-D-manno-Heptose 7-phosphate (R09769, EC 5.3.1.28). Catalysed by D-sedoheptulose 7-phosphate isomerase: gmhA1, gmhA2.
* D-Mannose 1-phosphate <=> GDP-mannose. GTP + D-Mannose 1-phosphate <=> Diphosphate + GDP-mannose (R00885, EC 2.7.7.13). Catalysed by mannose-1-phosphate guanylyltransferase / mannose-6-phosphate isomerase: manC (EZMO1_2788).
* D-Glucose 1-phosphate <=> UDP-glucose. UTP + D-Glucose 1-phosphate <=> Diphosphate + UDP-glucose (R00289, EC 2.7.7.9). Catalysed by UTP--glucose-1-phosphate uridylyltransferase: ugp1 (EZMO1_2320), ugp2 (EZMO1_4827).
* N-Acetyl-alpha-D-glucosamine 1-phosphate => UDP-N-acetyl-alpha-D-glucosamine. UTP + N-Acetyl-alpha-D-glucosamine 1-phosphate <=> Diphosphate + UDP-N-acetyl-alpha-D-glucosamine (R00416, EC 2.7.7.23). Catalysed by bifunctional UDP-N-acetylglucosamine pyrophosphorylase / glucosamine-1-phosphate N-acetyltransferase: glmU (EZMO1_0292).

Modules complete in this genome
* CMP-KDO biosynthesis, ribulose-5P => CMP-KDO (M00063)
* GDP-6-deoxy-Tal biosynthesis, GDP-Man => GDP-6-deoxy-Tal (M01019)
